Pathway: Valine, leucine and isoleucine biosynthesis - Halioglobus sp. Uisw_031
KEGG pathway haui00290
Organism: Halioglobus sp. Uisw_031 (Prokaryotes > Bacteria > other Gammaproteobacteria > Halioglobus)
Derived from the reference map by orthology, which does not show that the pathway is active here.
Only part of this genome's gene assignments is listed here.
Class: Metabolism > Amino acid metabolism

[Reactions]
L-Threonine => 2-Oxobutanoate. L-Threonine <=> 2-Oxobutanoate + Ammonia (R00996, EC 4.3.1.19). Catalysed by threonine dehydratase: ilvA (ABXT62_16235).

[Modules complete in this genome]
Isoleucine biosynthesis, threonine => 2-oxobutanoate => isoleucine (M00570)
